Cytoskeleton organisation > plastid movement > motility factor (CHUP)
Lotus japonicus, MapMan bin assignment (MapMan store resource 543)

Identifier: 20.5.1
Parent bin: Cytoskeleton organisation > plastid movement

Genes assigned to this bin (1):
- lotjagi2g1v0282100
